Purine nucleoside salvage in Phytoactinopolyspora halotolerans

Class: Purine metabolism. Proteins placed by automatic annotation (unreviewed entries).

Member: purine-nucleoside phosphorylase (EC 2.4.2.1). Genes: G1H10_04650 (A0A6L9S3N9)
  a purine D-ribonucleoside + phosphate = a purine nucleobase + alpha-D-ribose 1-phosphate [RHEA:19805]
Member: purine-nucleoside phosphorylase (EC 2.4.2.1). Genes: G1H10_06025 (A0A6L9S4N3)
  a purine 2'-deoxy-D-ribonucleoside + phosphate = a purine nucleobase + 2-deoxy-alpha-D-ribose 1-phosphate [RHEA:36431]
